Malonyl-CoA biosynthesis in Amantichitinum ursilacus

Class: Lipid metabolism. Proteins placed by automatic annotation (unreviewed entries).

Sub-pathway: malonyl-CoA from acetyl-CoA
Step 1 of 1: biotin carboxylase (EC 6.3.4.14). Genes: accC (WG78_08375, A0A0N0XJR4)
  N(6)-biotinyl-L-lysyl-[protein] + hydrogencarbonate + ATP = N(6)-carboxybiotinyl-L-lysyl-[protein] + ADP + phosphate + H(+) [RHEA:13501]
Step 1 of 1: acetyl-CoA carboxytransferase (EC 2.1.3.15). Genes: accA (WG78_10650, A0A0N0GNV9), accD (WG78_12950, A0A0N1JSE5)
  N(6)-carboxybiotinyl-L-lysyl-[protein] + acetyl-CoA = N(6)-biotinyl-L-lysyl-[protein] + malonyl-CoA [RHEA:54728]
